One subsystem of Gut microbiome atlas model msp_0524, a genome-scale metabolic model of Mordavella sp. Marseille-P3756 (metagenomic species pangenome msp_0524): 4 reactions.
The model file names no subsystems; reactions are grouped by the subsystem or pathway that their identifiers have in BiGG, VMH, KEGG or MetaCyc, so a group may be only a fragment of its pathway.

1. L-Phenylalanine:2-oxoglutarate aminotransferase, EC 2.6.1.1, 2.6.1.1, 2.6.1.9, 2.6.1.5, 2.6.1.57, 2.6.1.58, 2.6.1.9
   2-Oxoglutarate + L-Phenylalanine <-> L-Glutamate + Phenylpyruvate  (cytosol)

2. L-Phenylalanine carboxy-lyase, EC 4.1.1.28, 4.1.1.53
   L-Phenylalanine + H+ -> CO2 + Phenethylamine  (cytosol)

3. S-Adenosyl-L-methionine:caffeoyl-CoA 3-O-methyltransferase, EC 2.1.1.104
   S-Adenosyl-L-methionine + Caffeoyl-CoA -> S-Adenosyl-homocysteine + H+ + Feruloyl-CoA  (cytosol)

4. Phenylacetate:CoA ligase, EC 6.2.1.30
   ATP + CoA + PACT -> PPi + AMP + Phenylacetyl-CoA  (cytosol)

Subsystem: Phenylalanine metabolism